11p11.2 copy number variation syndrome
Organism: Canis familiaris. WikiPathways WP5348.
This pathway was inferred from Homo sapiens pathway WP5348.gpml (WP5348_r142466) with a 93.0% conversion rate.
Classified as: disease pathway; Potocki-Shaffer syndrome

The molecular pathways of genes located at the region 11p11.2. A deletion in 11p11.2 can cause the Potocki-Shaffer syndrome (MIM # 601224) which is characterised by malformations in the heart, kidney and urinary tract. The chromosomal location was taken from Kirov et al. 2014 and literature cited there (chr11:43940000-46020000, GRCh37).

How the pathway is wired:
- TP53 stimulates CD82 (TP53 controls expression of CD82; PMID 9736732)
- TP53 stimulates TP53I11
- CD82 binds CD19
- CD82 binds DLA-DMA (PMID 9759843)
- CD82 binds CD4
- CD82 binds CD63 (PMID 9759843)
- CD82 binds CD151
- CD82 binds DLA-DMB (PMID 9759843)
- CD82 binds CD53
- CD82 binds DLA-DRA (PMID 9759843)
- CD82 binds ITGB2
- CD82 binds IGSF8 (PMID 12750295)
- CD82 binds HBEGF
- CD82 binds ITGA3 (PMID 8757325)
- CD82 binds LGALS3BP
- CD82 binds ITGA4 (PMID 8757325)
- CD82 binds TIMP1
- CD82 binds ITGA6 (PMID 8757325)
- CD82 binds MS4A1
- CD82 binds VANGL1
- CD82 binds ITGB1 (PMID 8757325)
- TP53I11 is converted to unknown function
- PHF21A binds REST (LOC100682666):BHC complex:PHF21A complex (PMID 16140033)
- REST (LOC100682666):BHC complex:PHF21A complex leads to [Histone modifications] (PMID 16140033)
- C11orf96 leads to unknown function
- ACCS binds L-vinylglycine (PMID 11470512)
- EXT2 (ACCS) stimulates SDCBP (PMID 22660413)
- EXT2 (ACCS) stimulates CD63 (PMID 22660413)
- EXT2 (ACCS) stimulates Syndecan (PMID 22660413)
- EXT2 (ACCS) stimulates NDST1 (PMID 18337501)
- EXT2 (ACCS) binds EXT1:EXT2 (ACCS) complex (PMID 22660413)
- ALX4 binds GLI3 (PMID 12455624)
- ALX4 binds LEF1:ALX4 complex (PMID 11696550)
- GLI3 inhibits SHH (PMID 12455624)
- LEF1:ALX4 complex binds N-CAM promoter (PMID 11696550)
- TSPAN18 leads to unknown function
- PRDM11 leads to transcription regulation exact function unknown
- SYT13 binds NRXN1
- CHST1 stimulates B4GALT4 (PMID 9405439, 10642612, 17690104)
- CHST1 stimulates B3GNT7 (PMID 9405439, 10642612, 17690104)
- CHST1 stimulates CHST6 (LOC489707) (PMID 9405439, 10642612, 17690104)
- CRY2 inhibits CLOCK:ARNTL (BMAL1) complex (PMID 27864885)
- CLOCK:ARNTL (BMAL1) complex leads to [Circadian regulation] (PMID 10531061)
- MAPK8IP1 inhibits [MAPK signalling] (PMID 11562351)
- MAPK8IP1 stimulates [MAPK signalling] (PMID 11562351)
- C18H11orf94 (FREY1) binds SPPL2C
- C18H11orf94 (FREY1) binds IZUMO1 (PMID 35960805)
- PEX16 stimulates PEX3 (PMID 10704444)
- PEX16 stimulates SLC25A17 (PMID 10704444)
- LARGE2 binds B4GAT1 (PMID 19587235)
- LARGE2 stimulates Alpha-Dystroglycan (PMID 15661757)
- ALKBH3 needs Fe²⁺
- (Keratan, 3'-phospho-5'-adenylyl sulfate) is converted to (adenosine 3',5'-bisphosphate, keratan 6'-sulfate) (catalysed by CHST1; PMID 9405439)
- (an N1-methyladenosine in mRNA, O₂, 2-oxoglutarate) is converted to (formaldehyde, succinate, AMP residue, CO₂) (catalysed by ALKBH3; Rhea 49516; PMID 26863196)
- EXT1:EXT2 (ACCS) complex needs Mg²⁺
- GMP (out) is converted to GMP (in) [golgi apparatus] (catalysed by SLC35C1; PMID 27738779)
- GDP-b-L-fucose (in) [golgi apparatus] is converted to GDP-b-L-fucose (out) (catalysed by SLC35C1; PMID 27738779)
- O3-(poly[(1→4)-β-D-glucuronosyl-(1→4)-N-acetyl-α-D-glucosaminyl]-(1→4)-β-D-glucuronosyl- (1→3)-β-D-galactosyl-(1→3)-β-D-galactosyl-(1→4)-β-D-xylosyl)-L-serine residue is converted to O3-(N-acetyl-α-D-glucosaminyl-poly[(1→4)-β-D-glucuronosyl-(1→4)-N-acetyl-α-D-glucosaminyl]- (1→4)-β-D-glucuronosyl-(1→3)-β-D-galactosyl-(1→3)-β-D-galactosyl-(1→4)-β-D-xylosyl)-L-serine residue (catalysed by EXT1:EXT2 (ACCS) complex; Rhea 16213)
- UDP-N-acetyl-alpha-D-glucosamine is converted to UDP (catalysed by EXT1:EXT2 (ACCS) complex; Rhea 16213)

Members (53): ITGB2, SHH, CLOCK, LOC100682666, LOC489707, DLA-DMB, PRDM11, GLI3, ITGA6, TIMP1, LEF1, IGSF8, SPPL2C, DLA-DRA, DLA-DMA, IZUMO1, NDST1, SLC35C1, CD4, CHST1, CD63, HBEGF, SYT13, CD53, CRY2, ALKBH3, CD19, ITGA4, TP53I11, VANGL1, MAPK8IP1, CD82, CD151, ACCS, B4GALT4, BMAL1, B4GAT1, SDCBP, MS4A1, TSPAN18, PHF21A, B3GNT7, ITGB1, TP53, ITGA3, EXT1, ALX4, NRXN1, FREY1, PEX16, SLC25A17, PEX3, LARGE2

Compounds: Mg²⁺ (CHEBI:18420), O3-(poly[(1→4)-β-D-glucuronosyl-(1→4)-N-acetyl-α-D-glucosaminyl]-(1→4)-β-D-glucuronosyl- (1→3)-β-D-galactosyl-(1→3)-β-D-galactosyl-(1→4)-β-D-xylosyl)-L-serine residue (ChEBI 132415), adenosine 3',5'-bisphosphate (PubChem-compound 159296), keratan 6'-sulfate (ChEBI 18331), Alpha-Dystroglycan, Keratan (PubChem-compound 446715), an N1-methyladenosine in mRNA (ChEBI 74491), O₂ (CHEBI:15379), 2-oxoglutarate (ChEBI 16810), O3-(N-acetyl-α-D-glucosaminyl-poly[(1→4)-β-D-glucuronosyl-(1→4)-N-acetyl-α-D-glucosaminyl]- (1→4)-β-D-glucuronosyl-(1→3)-β-D-galactosyl-(1→3)-β-D-galactosyl-(1→4)-β-D-xylosyl)-L-serine residue (ChEBI 132416), formaldehyde (CHEBI:16842), Fe²⁺ (CHEBI:29033), L-vinylglycine (PubChem-compound 156126), succinate (CHEBI:30031), UDP (ChEBI 58223), AMP residue (ChEBI 74411), CO₂ (ChEBI 16526), UDP-N-acetyl-alpha-D-glucosamine (ChEBI 57705), 3'-phospho-5'-adenylyl sulfate (DrugBank DB02902), GDP-b-L-fucose (in) (CHEBI:57273), GMP (out) (CHEBI:58115), GDP-b-L-fucose (out) (CHEBI:57273), GMP (in) (CHEBI:58115)

Linked pathways: Circadian regulation; MAPK signalling; Histone modifications
Diagram labels: chr11:43,940,000; heparan synthesis and cartilage formation
Literature for components:
- ITGB2: PMID 10602019
- TIMP1: PMID 28030805
- CD4: PMID 7636191
- HBEGF: PMID 10749879
- CD53: PMID 9862348, 8816400
- CD19: PMID 25241761, 7636191, 9804823
- VANGL1: PMID 15205336
- LGALS3BP: PMID 20581239
- CD151: PMID 15492270
- MS4A1: PMID 8816400
References:
- Cho NH et al. (2022) OpenCell: Endogenous tagging for the cartography of human cellular organization. Science. PMID 35271311
- Brockington M et al. (2005) Localization and functional analysis of the LARGE family of glycosyltransferases: significance for muscular dystrophy. Hum Mol Genet. PMID 15661757
- Nakamura K et al. (2019) H4K20me0 recognition by BRCA1-BARD1 directs homologous recombination to sister chromatids. Nat Cell Biol. PMID 30804502
- Zhang XA et al. (2003) EWI2/PGRL associates with the metastasis suppressor KAI1/CD82 and inhibits the migration of prostate cancer cells. Cancer Res. PMID 12750295
- Hammond C et al. (1998) The tetraspan protein CD82 is a resident of MHC class II compartments where it associates with HLA-DR, -DM, and -DO molecules. J Immunol. PMID 9759843
- Zhang J et al. (2017) TIMP-1 and CD82, a promising combined evaluation marker for PDAC. Oncotarget. PMID 28030805
- Tamaki T et al. . PMID 28285135
- Chen TC et al. (2014) Using an in situ proximity ligation assay to systematically profile endogenous protein-protein interactions in a pathway network. J Proteome Res. PMID 25241761
- Mannion BA et al. (1996) Transmembrane-4 superfamily proteins CD81 (TAPA-1), CD82, CD63, and CD53 specifically associated with integrin alpha 4 beta 1 (CD49d/CD29). J Immunol. PMID 8757325
- Koch KA et al. (2001) The human cDNA for a homologue of the plant enzyme 1-aminocyclopropane-1-carboxylate synthase encodes a protein lacking that activity. Gene. PMID 11470512
- Santoso CS et al. (2020) Comprehensive mapping of the human cytokine gene regulatory network. Nucleic Acids Res. PMID 33179750
- Nichols TC et al. (1998) Gamma-glutamyl transpeptidase, an ecto-enzyme regulator of intracellular redox potential, is a component of TM4 signal transduction complexes. Eur J Immunol. PMID 9862348
- Nassa G et al. (2019) The RNA-mediated estrogen receptor α interactome of hormone-dependent human breast cancer cell nuclei. Sci Data. PMID 31527615
- Wu SF et al. (2020) RIG-I regulates myeloid differentiation by promoting TRIM25-mediated ISGylation. Proc Natl Acad Sci U S A. PMID 32513696
- Yang H et al. (2022) Molecular cloning, characterization, and functional analysis of the uncharacterized C11orf96 gene. BMC Vet Res. PMID 35538492
- Lee JH et al. (2010) Glycoprotein 90K, downregulated in advanced colorectal cancer tissues, interacts with CD9/CD82 and suppresses the Wnt/beta-catenin signal via ISGylation of beta-catenin. Gut. PMID 20581239
- Gupta GD et al. (2015) A Dynamic Protein Interaction Landscape of the Human Centrosome-Cilium Interface. Cell. PMID 26638075
- Wang J et al. (2011) Toward an understanding of the protein interaction network of the human liver. Mol Syst Biol. PMID 21988832
- Nakamura K et al. (2000) Importance of the major extracellular domain of CD9 and the epidermal growth factor (EGF)-like domain of heparin-binding EGF-like growth factor for up-regulation of binding and activity. J Biol Chem. PMID 10749879
- Fukuta M et al. (1997) Molecular cloning and characterization of human keratan sulfate Gal-6-sulfotransferase. J Biol Chem. PMID 9405439
- Contreras W et al. (2022) C11orf94/Frey is a key regulator for male fertility by controlling Izumo1 complex assembly. Sci Adv. PMID 35960805
- Fragoza R et al. (2019) Extensive disruption of protein interactions by genetic variants across the allele frequency spectrum in human populations. Nat Commun. PMID 31515488
- Ozturk N (2017) Phylogenetic and Functional Classification of the Photolyase/Cryptochrome Family. Photochem Photobiol. PMID 27864885
- Shibagaki N et al. (1999) Overexpression of CD82 on human T cells enhances LFA-1 / ICAM-1-mediated cell-cell adhesion: functional association between CD82 and LFA-1 in T cell activation. Eur J Immunol. PMID 10602019
- Suter B et al. (2013) Development and application of a DNA microarray-based yeast two-hybrid system. Nucleic Acids Res. PMID 23275563
- Boras K et al. (2002) Alx4 binding to LEF-1 regulates N-CAM promoter activity. J Biol Chem. PMID 11696550
- Kumar R et al. (2017) The STUbL RNF4 regulates protein group SUMOylation by targeting the SUMO conjugation machinery. Nat Commun. PMID 29180619
- Torii T et al. (2000) Sulfation of sialyl N-acetyllactosamine oligosaccharides and fetuin oligosaccharides by keratan sulfate Gal-6-sulfotransferase. Glycobiology. PMID 10642612
- Szöllósi J et al. . PMID 8816400
- Baietti MF et al. (2012) Syndecan-syntenin-ALIX regulates the biogenesis of exosomes. Nat Cell Biol. PMID 22660413
- Jouannet S et al. (2016) TspanC8 tetraspanins differentially regulate the cleavage of ADAM10 substrates, Notch activation and ADAM10 membrane compartmentalization. Cell Mol Life Sci. PMID 26686862
- Stelzl U et al. (2005) A human protein-protein interaction network: a resource for annotating the proteome. Cell. PMID 16169070
- Fei T et al. (2017) Genome-wide CRISPR screen identifies HNRNPL as a prostate cancer dependency regulating RNA splicing. Proc Natl Acad Sci U S A. PMID 28611215
- Mashimo T et al. (1998) The expression of the KAI1 gene, a tumor metastasis suppressor, is directly activated by p53. Proc Natl Acad Sci U S A. PMID 9736732
- Li X et al. (2015) Proteomic analyses reveal distinct chromatin-associated and soluble transcription factor complexes. Mol Syst Biol. PMID 25609649
- Mungall AJ et al. (2003) The DNA sequence and analysis of human chromosome 6. Nature. PMID 14574404
- Wang P et al. (2019) Impaired plasma membrane localization of ubiquitin ligase complex underlies 3-M syndrome development. J Clin Invest. PMID 31343991
- Sokolina K et al. (2017) Systematic protein-protein interaction mapping for clinically relevant human GPCRs. Mol Syst Biol. PMID 28298427
- Griffin EA Jr et al. (1999) Light-independent role of CRY1 and CRY2 in the mammalian circadian clock. Science. PMID 10531061
- Presto J et al. (2008) Heparan sulfate biosynthesis enzymes EXT1 and EXT2 affect NDST1 expression and heparan sulfate sulfation. Proc Natl Acad Sci U S A. PMID 18337501
- Sacksteder KA et al. (2000) PEX19 binds multiple peroxisomal membrane proteins, is predominantly cytoplasmic, and is required for peroxisome membrane synthesis. J Cell Biol. PMID 10704444
- Förster-Fromme K et al. (2017) Functional expression of a human GDP-L-fucose transporter in Escherichia coli. Biotechnol Lett. PMID 27738779
- Horváth G et al. (1998) CD19 is linked to the integrin-associated tetraspans CD9, CD81, and CD82. J Biol Chem. PMID 9804823
- Giurato G et al. (2018) Quantitative mapping of RNA-mediated nuclear estrogen receptor β interactome inhuman breast cancer cells. Sci Data. PMID 29509190
- Dominissini D et al. (2016) The dynamic N(1)-methyladenosine methylome in eukaryotic messenger RNA. Nature. PMID 26863196
- Lee JH et al. (2004) KAI1 COOH-terminal interacting tetraspanin (KITENIN), a member of the tetraspanin family, interacts with KAI1, a tumor metastasis suppressor, and enhances metastasis of cancer. Cancer Res. PMID 15205336
- Ewing RM et al. (2007) Large-scale mapping of human protein-protein interactions by mass spectrometry. Mol Syst Biol. PMID 17353931
- Shi P et al. (2020) SUMOylation of DDX39A Alters Binding and Export of Antiviral Transcripts to Control Innate Immunity. J Immunol. PMID 32393512
- Shi YJ et al. (2005) Regulation of LSD1 histone demethylase activity by its associated factors. Mol Cell. PMID 16140033
- Van Quickelberghe E et al. (2018) A protein-protein interaction map of the TNF-induced NF-κB signal transduction pathway. Sci Data. PMID 30561431
- Huttlin EL et al. (2017) Architecture of the human interactome defines protein communities and disease networks. Nature. PMID 28514442
- Vinayagam A et al. (2011) A directed protein interaction network for investigating intracellularsignal transduction. Sci Signal. PMID 21900206
- Whitmarsh AJ et al. (2001) Requirement of the JIP1 scaffold protein for stress-induced JNK activation. Genes Dev. PMID 11562351
- Niswander L (2002) Interplay between the molecular signals that control vertebrate limb development. Int J Dev Biol. PMID 12455624
- Rolland T et al. (2014) A proteome-scale map of the human interactome network. Cell. PMID 25416956
- Yue Y et al. (2018) VIRMA mediates preferential m(6)A mRNA methylation in 3'UTR and near stop codon and associates with alternative polyadenylation. Cell Discov. PMID 29507755
- Zhou B et al. (2004) The palmitoylation of metastasis suppressor KAI1/CD82 is important for its motility- and invasiveness-inhibitory activity. Cancer Res. PMID 15492270
- Imai T et al. (1995) Molecular analyses of the association of CD4 with two members of the transmembrane 4 superfamily, CD81 and CD82. J Immunol. PMID 7636191
- Luck K et al. (2020) A reference map of the human binary protein interactome. Nature. PMID 32296183
- Kitayama K et al. (2007) Enzymes responsible for synthesis of corneal keratan sulfate glycosaminoglycans. J Biol Chem. PMID 17690104
- Bao X et al. (2009) Tumor suppressor function of laminin-binding alpha-dystroglycan requires a distinct beta3-N-acetylglucosaminyltransferase. Proc Natl Acad Sci U S A. PMID 19587235
- Marcon E et al. (2014) Human-chromatin-related protein interactions identify a demethylase complex required for chromosome segregation. Cell Rep. PMID 24981860
- Ravasi T et al. (2010) An atlas of combinatorial transcriptional regulation in mouse and man. Cell. PMID 20211142
- Huttlin EL et al. (2021) Dual proteome-scale networks reveal cell-specific remodeling of the human interactome. Cell. PMID 33961781
- Lühn K et al. (2001) The gene defective in leukocyte adhesion deficiency II encodes a putative GDP-fucose transporter. Nat Genet. PMID 11326279